EMBL GEMs Paenibacillus curdlanolyticus YK9: Xylan Metabolism
Organism: Paenibacillus curdlanolyticus YK9
6 reactions and 4 genes.
The model file names no subsystems; reactions are grouped by the subsystem or pathway that their identifiers have in BiGG, VMH, KEGG or MetaCyc, so a group may be only a fragment of its pathway.

1. Alpha-glucuronidase, de-branching xylan
   H2O + Xylan (4 backbone units, 1 glcur side chain) <-> D-Glucuronate + Xylotetraose  (cytosol)
   Genes: WP_006040337.1

2. Exo-xylosidase
   3 H2O + Xylotetraose <-> 4 D-Xylose  (cytosol)
   Genes: WP_006037830.1

3. Exo-xylosidase
   2 H2O + Xylotriose <-> 3 D-Xylose  (cytosol)
   Genes: WP_006037830.1

4. Exo-xylosidase
   H2O + Xylobiose <-> 2 D-Xylose  (cytosol)
   Genes: WP_006037830.1

5. Xylanase (endo-acting) (extracellular)
   H2O + Xylan (12 backbone units, 3 glcur side chain) -> Xylan (4 backbone units, 1 glcur side chain) + Xylan (8 backbone units, 2 glcur side chain)  (extracellular space)
   Genes: WP_006040335.1 or WP_083814166.1

6. Xylanase (endo-acting) (extracellular)
   H2O + Xylan (8 backbone units, 2 glcur side chain) -> 2 Xylan (4 backbone units, 1 glcur side chain)  (extracellular space)
   Genes: WP_006040335.1 or WP_083814166.1